Ligand: NTN3
Organism: Sus scrofa

Receptors in cell-cell communication lists:
- DCC: listed by ConnectomeDB2025; inferred from the human pair; PMID 10366627
- NEO1: listed by ConnectomeDB2025; inferred from the human pair; PMID 10366627, 15520228
- UNC5A: listed by ConnectomeDB2025; inferred from the human pair; PMID 10366627
- UNC5B: listed by ConnectomeDB2025; inferred from the human pair; PMID 10366627
- UNC5C: listed by ConnectomeDB2025; inferred from the human pair; PMID 10366627